L-arginine biosynthesis in Thermaerobacter marianensis DSM 12885

Class: Amino-acid biosynthesis. Proteins placed by automatic annotation (unreviewed entries).

Sub-pathway: N(2)-acetyl-L-ornithine from L-glutamate
Step 1 of 4: amino-acid N-acetyltransferase (EC 2.3.1.1); glutamate N-acetyltransferase (EC 2.3.1.35). Genes: argJ (Tmar_0535, E6SH25)
  L-glutamate + acetyl-CoA = N-acetyl-L-glutamate + CoA + H(+) [RHEA:24292]
  N(2)-acetyl-L-ornithine + L-glutamate = N-acetyl-L-glutamate + L-ornithine [RHEA:15349]
Step 2 of 4: acetylglutamate kinase (EC 2.7.2.8). Genes: argB (Tmar_0536, E6SH26)
  N-acetyl-L-glutamate + ATP = N-acetyl-L-glutamyl 5-phosphate + ADP [RHEA:14629]
Step 3 of 4: N-acetyl-gamma-glutamyl-phosphate reductase (EC 1.2.1.38). Genes: argC (Tmar_0534, E6SH24)
  N-acetyl-L-glutamate 5-semialdehyde + phosphate + NADP(+) = N-acetyl-L-glutamyl 5-phosphate + NADPH + H(+) [RHEA:21588]
Step 4 of 4: acetylornithine transaminase (EC 2.6.1.11). Genes: argD (Tmar_0537, E6SH27)
  N(2)-acetyl-L-ornithine + 2-oxoglutarate = N-acetyl-L-glutamate 5-semialdehyde + L-glutamate [RHEA:18049]

Sub-pathway: carbamoyl phosphate from bicarbonate
Step 1 of 1: carbamoyl-phosphate synthase (glutamine-hydrolyzing) (EC 6.3.5.5). Genes: carA (Tmar_2050, E6SJH6)
  hydrogencarbonate + L-glutamine + 2 ATP + H2O = carbamoyl phosphate + L-glutamate + 2 ADP + phosphate + 2 H(+) [RHEA:18633]
  L-glutamine + H2O = L-glutamate + NH4(+) [RHEA:15889]
Step 1 of 1: carbamoyl-phosphate synthase (glutamine-hydrolyzing) (EC 6.3.5.5); carbamoyl-phosphate synthase (ammonia) (EC 6.3.4.16). Genes: carB (Tmar_2049, E6SJH5)
  hydrogencarbonate + L-glutamine + 2 ATP + H2O = carbamoyl phosphate + L-glutamate + 2 ADP + phosphate + 2 H(+) [RHEA:18633]
  hydrogencarbonate + NH4(+) + 2 ATP = carbamoyl phosphate + 2 ADP + phosphate + 2 H(+) [RHEA:18029]

Sub-pathway: L-arginine from L-ornithine and carbamoyl phosphate
Step 2 of 3: argininosuccinate synthase (EC 6.3.4.5). Genes: argG (Tmar_0539, E6SH29)
  L-citrulline + L-aspartate + ATP = 2-(N(omega)-L-arginino)succinate + AMP + diphosphate + H(+) [RHEA:10932]
Step 3 of 3: argininosuccinate lyase (EC 4.3.2.1). Genes: argH (Tmar_0541, E6SH31), argH (Tmar_0712, E6SI49)
  2-(N(omega)-L-arginino)succinate = fumarate + L-arginine [RHEA:24020]

Not placed at a step:
Other members. Genes: argR (Tmar_1160, E6SKR5)
